Protein translocation > endoplasmic reticulum > GET post-translational insertion system > GET4-GET5 scaffold subcomplex > component *(SGT2)
Solanum tuberosum, MapMan bin assignment (Mercator4 v7, UniTato)

Identifier: 23.3.4.4.2
Parent bin: Protein translocation > endoplasmic reticulum > GET post-translational insertion system > GET4-GET5 scaffold subcomplex

Genes assigned to this bin (1):
- Soltu.DM.11G011230
